# Phytohormone action > signalling peptides > CRP (cysteine-rich-peptide) category > EC1-peptide activity > EC1-precursor polypeptide

Organism: Durio zibethinus
Source: MapMan bin assignment (PLAZA 5.0)

Genes assigned to this bin (3):
- Duzib116G0136
- Duzib187G0218
- Duzib235G1226

Identifier: 11.10.2.5.1
Parent bin: Phytohormone action > signalling peptides > CRP (cysteine-rich-peptide) category > EC1-peptide activity
